Organism: Oryza sativa Kitaake
Source: MapMan bin assignment (PLAZA 5.0)

Genes assigned to this bin (1):
- OsKitaake11g058800

MapMan bin: Cell cycle organisation > DNA replication > elongation > DNA polymerase delta complex > component POLD1
Identifier: 13.2.3.2.1
Parent bin: Cell cycle organisation > DNA replication > elongation > DNA polymerase delta complex
